A KEGG organism pathway
Organism: Baekduia sp. Peel2402
The steps and any description are KEGG's general ones. This genome's genes are matched to them by orthology.
Only part of this genome's gene assignments is listed here.

Reactions:
  LL-2,6-Diaminoheptanedioate <=> meso-2,6-Diaminoheptanedioate (R02735, EC 5.1.1.7). Catalysed by diaminopimelate epimerase: dapF (ACT01A_01690).
  2,3,4,5-Tetrahydrodipicolinate => N-Succinyl-2-L-amino-6-oxoheptanedioate. Succinyl-CoA + 2,3,4,5-Tetrahydrodipicolinate + H2O <=> CoA + N-Succinyl-2-L-amino-6-oxoheptanedioate (R04365, EC 2.3.1.117). Catalysed by 2,3,4,5-tetrahydropyridine-2,6-dicarboxylate N-succinyltransferase: dapD (ACT01A_01685).

This pathway is Lysine biosynthesis - Baekduia sp. Peel2402.
KEGG pathway baek00300
Class: Metabolism > Amino acid metabolism
